Nucleotide excision repair - Paraburkholderia kirstenboschensis
KEGG pathway pkf03420
Organism: Paraburkholderia kirstenboschensis (Prokaryotes > Bacteria > Betaproteobacteria > Paraburkholderia)
Derived from the reference map by orthology, which does not show that the pathway is active here.
Class: Genetic Information Processing > Replication and repair

[Genes]
  mfd (RW095_27565): transcription-repair coupling factor [K03723; EC 5.6.2.4]
  RW095_22150: excinuclease ABC subunit UvrA [K03701]
  uvrA (RW095_30555): excinuclease ABC subunit UvrA [K03701]
  uvrA (RW095_37010): excinuclease ABC subunit UvrA [K03701]
  uvrB (RW095_30915): excinuclease ABC subunit UvrB [K03702]
  uvrC (RW095_23890): excinuclease ABC subunit UvrC [K03703]
  RW095_23635: ATP-dependent helicase [K03657; EC 5.6.2.4]
  RW095_24335: UvrD-helicase domain-containing protein [K03657; EC 5.6.2.4]
  polA (RW095_16375): DNA polymerase I [K02335; EC 2.7.7.7]
  ligA (RW095_25900): NAD-dependent DNA ligase LigA [K01972; EC 6.5.1.2]
  RW095_20885: ATP-dependent DNA helicase [K10844; EC 5.6.2.3]
